Pathway: Proteasome - Metallosphaera javensis
KEGG pathway mjn03050
Organism: Metallosphaera javensis (Prokaryotes > Archaea > Thermoproteota > Metallosphaera)
Derived from the reference map by orthology, which does not show that the pathway is active here.
Class: Genetic Information Processing > Folding, sorting and degradation

The proteasome is a protein-destroying apparatus involved in many essential cellular functions, such as regulation of cell cycle, cell differentiation, signal transduction pathways, antigen processing for appropriate immune responses, stress signaling, inflammatory responses, and apoptosis. It is capable of degrading a variety of cellular proteins in a rapid and timely fashion and most substrate proteins are modified by ubiquitin before their degradation by the proteasome. The proteasome is a large protein complex consisting of a proteolytic core called the 20S particle and ancillary factors that regulate its activity in various ways. The most common form is the 26S proteasome containing one 20S core particle and two 19S regulatory particles that enable the proteasome to degrade ubiquitinated proteins by an ATP-dependent mechanism. Another form is the immunoproteasome containing two 11S regulatory particles, PA28 alpha and PA28 beta, which are induced by interferon gamma under the conditions of intensified immune response. Other regulatory particles include PA28 gamma and PA200. Although PA28 gamma also belongs to a family of activators of the 20S proteasome, it is localized within the nucleus and forms a homoheptamer. PA28 gamma has been implicated in the regulation of cell cycle progression and apoptosis. PA200 has been identified as a large nuclear protein that stimulates proteasomal hydrolysis of peptides.

Genes:
- MjAS7_0569: proteasome-activating nucleotidase [K03420]
- MjAS7_0664: proteasome subunit alpha [K03432; EC 3.4.25.1]
- MjAS7_0353: proteasome subunit beta [K03433; EC 3.4.25.1]
- MjAS7_0562: proteasome subunit beta [K03433; EC 3.4.25.1]
